# Predicted complex AMS1-APE1-ATG19
Organism: Saccharomyces cerevisiae S288C
Complex Portal accession: CPX-26945

Components:
1. APE1 (Vacuolar aminopeptidase 1, UniProt P14904)
2. AMS1 (Alpha-mannosidase, UniProt P22855)
3. ATG19 (Autophagy-related protein 19, UniProt P35193)

Evidence: machine learning method evidence used in automatic assertion (ECO:0008004)